One subsystem of Aliivibrio_sp__A20_bc64__testmultiplegenomes_RAST_fbamodel_SEED_model (TheMEMOLab/SalmonMicrobialGenomeAtlas_SMGA), a genome-scale metabolic model of Aliivibrio sp.: 20 reactions and 18 genes.
The model file names no subsystems; reactions are grouped by the subsystem or pathway that their identifiers have in BiGG, VMH, KEGG or MetaCyc, so a group may be only a fragment of its pathway.

- ATP + Shikimate -> ADP + H+ + 3-phosphoshikimate in the cytosol_0. ATP:shikimate 3-phosphotransferase (EC 2.7.1.71), encoded by Aliivibrio_sp._A20_bc64__testmultiplegenomes.RAST.CDS.1006.
- Phosphoenolpyruvate + 3-phosphoshikimate <-> Phosphate + 5-O--1-Carboxyvinyl-3-phosphoshikimate in the cytosol_0. Phosphoenolpyruvate 3 phosphoshikimate 5 O 1 carboxyvinyl transferase (EC 2.5.1.19), encoded by Aliivibrio_sp._A20_bc64__testmultiplegenomes.RAST.CDS.174 or Aliivibrio_sp._A20_bc64__testmultiplegenomes.RAST.CDS.1541.
- 5-O--1-Carboxyvinyl-3-phosphoshikimate -> Phosphate + Chorismate in the cytosol_0. 5 O 1 Carboxyvinyl 3 phosphoshikimate phosphate lyase chorismate forming (EC 4.2.3.5), encoded by Aliivibrio_sp._A20_bc64__testmultiplegenomes.RAST.CDS.1494.
- L-Glutamine + Chorismate -> Pyruvate + L-Glutamate + H+ + Anthranilate in the cytosol_0. Chorismate pyruvate-lyase (amino-accepting) (EC 4.1.3.27), encoded by Aliivibrio_sp._A20_bc64__testmultiplegenomes.RAST.CDS.2376 and Aliivibrio_sp._A20_bc64__testmultiplegenomes.RAST.CDS.2375.
- Anthranilate + PRPP -> PPi + H+ + N-5-phosphoribosyl-anthranilate in the cytosol_0. N 5 Phospho D ribosylanthranilate pyrophosphate phosphoribosyl transferase (EC 2.4.2.18), encoded by Aliivibrio_sp._A20_bc64__testmultiplegenomes.RAST.CDS.2377.
- N-5-phosphoribosyl-anthranilate <-> 1-(2-carboxyphenylamino)-1-deoxyribulose 5-phosphate in the cytosol_0. N-(5-Phospho-beta-D-ribosyl)anthranilate ketol-isomerase (EC 5.3.1.24), encoded by Aliivibrio_sp._A20_bc64__testmultiplegenomes.RAST.CDS.2378.
- H+ + 1-(2-carboxyphenylamino)-1-deoxyribulose 5-phosphate -> H2O + CO2 + Indoleglycerol phosphate in the cytosol_0. 1 2 Carboxyphenylamino 1 deoxy D ribulose 5 phosphate carboxy lyasecyclizing (EC 4.1.1.48), encoded by Aliivibrio_sp._A20_bc64__testmultiplegenomes.RAST.CDS.2378.
- Indoleglycerol phosphate <-> Glyceraldehyde3-phosphate + indol in the cytosol_0. 1S 2R 1 C indol 3 ylglycerol 3 phosphate D glyceraldehyde 3 phosphate lyase (EC 4.1.2.8, 4.2.1.20), encoded by Aliivibrio_sp._A20_bc64__testmultiplegenomes.RAST.CDS.2380 and Aliivibrio_sp._A20_bc64__testmultiplegenomes.RAST.CDS.2379.
- L-Serine + indol -> H2O + L-Tryptophan in the cytosol_0. L serine hydro lyase adding indole L tryptophan forming (EC 4.2.1.122, 4.2.1.20), encoded by Aliivibrio_sp._A20_bc64__testmultiplegenomes.RAST.CDS.2379 and Aliivibrio_sp._A20_bc64__testmultiplegenomes.RAST.CDS.2380.
- Chorismate -> Prephenate in the cytosol_0. Chorismate pyruvatemutase (EC 5.4.99.5), encoded by (Aliivibrio_sp._A20_bc64__testmultiplegenomes.RAST.CDS.167 or Aliivibrio_sp._A20_bc64__testmultiplegenomes.RAST.CDS.174) or (Aliivibrio_sp._A20_bc64__testmultiplegenomes.RAST.CDS.167 or Aliivibrio_sp._A20_bc64__testmultiplegenomes.RAST.CDS.2090).
- NAD + Prephenate -> NADH + CO2 + p-hydroxyphenylpyruvate in the cytosol_0. Prephenate:NAD+ oxidoreductase(decarboxylating) (EC 1.3.1.12), encoded by Aliivibrio_sp._A20_bc64__testmultiplegenomes.RAST.CDS.174 or Aliivibrio_sp._A20_bc64__testmultiplegenomes.RAST.CDS.1541.
- NADP + Prephenate -> NADPH + CO2 + p-hydroxyphenylpyruvate in the cytosol_0. Prephenate:NADP+ oxidoreductase(decarboxylating) (EC 1.3.1.13), encoded by Aliivibrio_sp._A20_bc64__testmultiplegenomes.RAST.CDS.174.
- H+ + Prephenate -> H2O + CO2 + Phenylpyruvate in the cytosol_0. prephenate hydro lyase decarboxylating phenylpyruvate forming (EC 4.2.1.51, 4.2.1.91), encoded by (Aliivibrio_sp._A20_bc64__testmultiplegenomes.RAST.CDS.174 or Aliivibrio_sp._A20_bc64__testmultiplegenomes.RAST.CDS.167) or (Aliivibrio_sp._A20_bc64__testmultiplegenomes.RAST.CDS.2090 or Aliivibrio_sp._A20_bc64__testmultiplegenomes.RAST.CDS.167).
- NH3 + Chorismate -> H2O + Pyruvate + H+ + Anthranilate in the cytosol_0. chorismate pyruvate lyase amino accepting anthranilate forming (EC 4.1.3.27), encoded by Aliivibrio_sp._A20_bc64__testmultiplegenomes.RAST.CDS.2375 and Aliivibrio_sp._A20_bc64__testmultiplegenomes.RAST.CDS.2376.
- NADP + Shikimate <-> NADPH + H+ + 3-Dehydroshikimate in the cytosol_0. Shikimate NADP plus 3 oxidoreductase (EC 1.1.1.25, 1.1.1.282), encoded by Aliivibrio_sp._A20_bc64__testmultiplegenomes.RAST.CDS.761.
- H+ + Pretyrosine -> H2O + CO2 + L-Phenylalanine in the cytosol_0. L arogenate hydro lyase decarboxylating L phenylalanine forming (EC 4.2.1.51, 4.2.1.91), encoded by Aliivibrio_sp._A20_bc64__testmultiplegenomes.RAST.CDS.2090.
- H2O + Phosphoenolpyruvate + D-Erythrose4-phosphate -> Phosphate + DAHP in the cytosol_0. Phosphoenolpyruvate D erythrose 4 phosphate C 1 carboxyvinyltransferase phosphate hydrolysing 2 carboxy 2 oxoethyl forming (EC 2.5.1.54, 4.1.2.15), encoded by Aliivibrio_sp._A20_bc64__testmultiplegenomes.RAST.CDS.175 or Aliivibrio_sp._A20_bc64__testmultiplegenomes.RAST.CDS.3754 or Aliivibrio_sp._A20_bc64__testmultiplegenomes.RAST.CDS.2166.
- DAHP -> Phosphate + 5-Dehydroquinate in the cytosol_0. 2 Dehydro 3 deoxy D arabino heptonate 7 phosphate phosphate lyase cyclyzing (EC 4.2.3.4), encoded by Aliivibrio_sp._A20_bc64__testmultiplegenomes.RAST.CDS.1007.
- 5-Dehydroquinate -> H2O + 3-Dehydroshikimate in the cytosol_0. 3-Dehydroquinate hydro-lyase (EC 4.2.1.10), encoded by Aliivibrio_sp._A20_bc64__testmultiplegenomes.RAST.CDS.918.
- NAD + Pretyrosine -> NADH + CO2 + L-Tyrosine in the cytosol_0. L-arogenate:NAD+ oxidoreductase (EC 1.3.1.43, 1.3.1.79), encoded by Aliivibrio_sp._A20_bc64__testmultiplegenomes.RAST.CDS.174.

Subsystem: Phenylalanine, tyrosine and tryptophan biosynthesis